Organism: Sphingobacterium lactis DSM 22361, genome GCF_011046555.1 (Bacteroidota); 11 of 11 orthologous groups of one pathway present.

- PrsA, Phosphoribosylpyrophosphate synthetase (COG0462; EC 2.7.6.1): G6N79_RS06625 (WP_103906891.1, 318 aa)
- HisG, ATP phosphoribosyltransferase (COG0040; EC 2.4.2.17): G6N79_RS13875 (WP_103905158.1, 283 aa)
- HisI2, Phosphoribosyl-ATP pyrophosphohydrolase (COG0140; EC 3.6.1.31): G6N79_RS01870 (WP_103904913.1, 195 aa)
- HisI1, Phosphoribosyl-AMP cyclohydrolase (COG0139; EC 3.5.4.19): G6N79_RS01870 (WP_103904913.1, 195 aa)
- HisA, Phosphoribosylformimino-5-aminoimidazole carboxamide ribonucleotide (ProFAR) isomerase (COG0106; EC 5.3.1.16): G6N79_RS01880 (WP_103904915.1, 250 aa)
- HisF, Imidazole glycerol-phosphate, synthase subunit (COG0107; EC 4.3.2.10): G6N79_RS01875 (WP_103904914.1, 252 aa)
- HisH, Imidazole glycerol-phosphate synthase, glutamine amidotransferase subunit (COG0118; EC 4.3.2.10): G6N79_RS01885 (WP_103904916.1, 196 aa)
- HisB2, Imidazole glycerol-phosphate dehydratase (COG0131; EC 4.2.1.19): G6N79_RS01890 (WP_103904917.1, 379 aa)
- HisB1/GmhB, Histidinol phosphatase, HAD superfamily (COG0241; EC 3.1.3.15): G6N79_RS01890 (WP_103904917.1, 379 aa)
- HIS2, Histidinol phosphatase, PHP family (COG1387; EC 3.1.3.15): G6N79_RS07840 (WP_103907109.1, 557 aa), G6N79_RS15750 (WP_103906157.1, 382 aa)
- HisD, Histidinol dehydrogenase (COG0141; EC 1.1.1.23): G6N79_RS13880 (WP_103905157.1, 430 aa)

Pathway or system: Histidine biosynthesis.
